Phosphatidylinositol phosphate biosynthesis in Streptomyces thermolilacinus SPC6

Class: Phospholipid metabolism. Proteins placed by automatic annotation (unreviewed entries).

Member. Genes: J116_024000 (A0A1D3DXJ8)
  1,2-di-(9Z-octadecenoyl)-sn-glycero-3-cytidine-5'-diphosphate + 1D-myo-inositol 3-phosphate = 1,2-di-(9Z-octadecenoyl)-sn-glycero-3-phospho-(1D-myo-inositol-3-phosphate) + CMP + H(+) [RHEA:61216]
  a CDP-1,2-diacyl-sn-glycerol + 1D-myo-inositol 3-phosphate = a 1,2-diacyl-sn-glycero-3-phospho-(1D-myo-inositol-3-phosphate) + CMP + H(+) [RHEA:60504]
